L-ascorbate biosynthesis VII (plants, D-galacturonate pathway)

Organism: Physcomitrella patens
Source: MossCyc enzyme list, placed on PMN pathways by enzyme name (computationally predicted pathway/genome database)

Reaction steps:
1. D-galactopyranuronate <=> aldehydo-D-galacturonate (RXN-14753; spontaneous)
2. aldehydo-D-galacturonate + NADPH + H+ => L-galactonate + NADP+ (EC 1.1.1.365; RXN-11151)
   enzyme: D-galacturonate reductase, encoded by Pp3c27_6391
3. L-galactonate + H+ <=> L-galactono-1,4-lactone + H2O (EC 3.1.1; RXN-11152; location: cytosol, periplasm (sensu Gram-negative Bacteria))
   no enzyme is linked to this step in the database
4. 2 oxidized c-type cytochrome + L-galactono-1,4-lactone => L-ascorbate + 2 reduced c-type cytochrome + 3 H+ (EC 1.3.2.3; GALACTONOLACTONE-DEHYDROGENASE-RXN)
   enzyme: L-galactono-1,4-lactone dehydrogenase, encoded by Pp3c14_20870

Genes (2): Pp3c27_6391, Pp3c14_20870

Identifier: PWY-8143
Pathway class: Ascorbate Biosynthesis
Expected taxonomic range: Viridiplantae
References: PMID 18460785, 9620799, 12954627, 14976233, 14466265, 13363799, 10517845, 12524550, 20691085, 21984649

Summary (from the reference record of this pathway):
General Background L-ascorbate (ascorbic acid, vitamin C) is a reducing agent and antioxidant biosynthesized by plants, eukaryotic algae, some bacteria and many, but not all vertebrates.L-ascorbate is an essential vitamin in the diet of humans, non-human primates and certain other vertebrates that cannot biosynthesize it. These species rely on mechanisms for efficient uptake and recycling of this vitamin (see pathway ascorbate recycling (cytosolic)). A deficiency of vitamin C leads to the disorder scurvy. L-ascorbate is used in the pharmaceutical industry for the production of vitamin supplements, cosmetics and therapeutic preparations. It is also used in the food, beverage and animal feed industries. Reviewed in [PMID 16516325, 17222174]. In photosynthesizing plants and eukaryotic algae L-ascorbate has roles in metabolism, electron transport, the cell cycle and responses to pathogens and abiotic stress. When coupled with its redox system, the ascorbate/glutathione cycle, L-ascorbate can effectively regulate cellular hydrogen peroxide levels (see pathway ascorbate glutathione cycle) [PMID 18460785]. Interestingly, Cyanobacteriota do not possess any of the known enzymes for ascorbate biosynthesis, and minimize photo-oxidative stress using alternative mechanisms, such as peroxiredoxins, catalases and glutathione peroxidases, suggesting that the use of ascorbate evolved after the endosymbiotic acquisition of a cyanobacterial ancestor by a non-photosynthetic eukaryote [PMID 23109712, 25768426]. Ascorbate Biosynthesis in Plants Four different pathways for the biosynthesis of L-ascorbate have been described in plants. • The first plant pathway was suggested in 1998 by Wheeler et al [PMID 9620799]. The pathway starts from GDP-α-D-mannose and proceeds via the key intermediates L-galactopyranose and L-galactono-1,4-lactone (see L-ascorbate biosynthesis I (L-galactose pathway)). • A second pathway, known as the L-gulose pathway, also starts with GDP-α-D-mannose. However, that pathway proceeds via the key intermediates L-gulopyranose and L-gulono-1,4-lactone [PMID 12954627] (see L-ascorbate biosynthesis II (plants, L-gulose pathway)). • A third pathway was described from Fragaria x ananassa (strawberry). In that pathway L-ascorbate is formed from L-galactono-1,4-lactone, as in the first pathway. However, the pathway starts from D-galacturonate, and proceeds via L-galactonate [PMID 13363799, 12524550]. Tracer and feeding studies have also shown conversion of 6-O-methyl-β-D-galacturonate to L-ascorbate. (see L-ascorbate biosynthesis VII (plants, D-galacturonate pathway)). • A fourth pathway suggested that myo-inositol can also be channeled towards the production of L-ascorbate via EC 1.13.99.1, based on the effect of overexpressing the AT4G26260 gene. According to that proposal, D-glucuronate is reduced to L-gulonate, which is converted to L-ascorbate via L-gulono-1,4-lactone [PMID 14976233] (see L-ascorbate biosynthesis VI (plants, myo-inositol pathway)). About This Pathway Back in 1953 Isherwood et al described conversion of 6-O-methyl-β-D-galacturonate to L-ascorbate in Arabidopsis thaliana [PMID 13036892, 13126085]. Radiotracer [PMID 14466265] and biochemical evidence [PMID 13363799] suggested the enzymatic reduction of derivatives of D-galacturonate to L-galactonate by plant extracts. A 1999 study that looked at the biosynthesis of L-ascorbate in Arabidopsis thaliana by incubation with a range of potential biosynthetic precursors, analogs, and inhibitors confirmed that administration of 6-O-methyl-β-D-galacturonate to cultured cells substantially increases their L-ascorbate content [PMID 10517845]. Additional evidence for the existence of this pathway came with the demonstration that overexpression of EC 1.1.1.365, from Fragaria x ananassa (strawberry) in Arabidopsis thaliana plants results in increased levels of L-ascorbate [PMID 12524550]. This pathway utilizes sugars provided by the breakdown of cell walls to form L-ascorbate. The degradation of pectin releases 6-O-methyl-β-D-galacturonate, which is converted into D-galacturonate by methyl esterase. This is supported by the observation that the high L-ascorbate content found in tomato introgression lines IL124 compared with the parental M82 seems to be due to a higher expression of a pectinesterase and two polygalacturonases [PMID 20691085]. This pathway seems to be active mainly during fruit ripening in some species. In tomato, L-ascorbate synthesis in immature green fruit is enhanced only by the supply of L-galactose, whereas in red ripened fruits by feeding with either L-galactose and D-galacturonate [PMID 21984649].
